A KEGG organism pathway
Organism: Chanodichthys erythropterus (predatory carp) (Eukaryotes > Animals > Fishes > Cypriniformes)
Genes are placed on KEGG's reference pathway by orthology. The organism may not use every step.

Reaction sequence 1
1. Glycine => 5-Aminolevulinate. Succinyl-CoA + Glycine <=> 5-Aminolevulinate + CoA + CO2 (R00830, EC 2.3.1.37). Catalysed by 5-aminolevulinate synthase: alas1 (137021819), alas2 (137027011).
2. 5-Aminolevulinate => Porphobilinogen. 2 5-Aminolevulinate <=> Porphobilinogen + 2 H2O (R00036, EC 4.2.1.24). Catalysed by porphobilinogen synthase: alad (137034196).
3. Porphobilinogen => Hydroxymethylbilane. 4 Porphobilinogen + H2O <=> Hydroxymethylbilane + 4 Ammonia (R00084, EC 2.5.1.61). Catalysed by hydroxymethylbilane synthase: hmbsb (137004440), hmbsa (137033628).
4. Hydroxymethylbilane => Uroporphyrinogen III. Hydroxymethylbilane <=> Uroporphyrinogen III + H2O (R03165, EC 4.2.1.75). Catalysed by uroporphyrinogen-III synthase: uros (137007424).
5. Uroporphyrinogen III => Coproporphyrinogen III. Uroporphyrinogen III <=> Coproporphyrinogen III + 4 CO2 (R03197, EC 4.1.1.37). Catalysed by uroporphyrinogen decarboxylase: urod (137003877).
6. Coproporphyrinogen III => Protoporphyrinogen IX. Coproporphyrinogen III + Oxygen <=> Protoporphyrinogen IX + 2 CO2 + 2 H2O (R03220, EC 1.3.3.3). Catalysed by coproporphyrinogen III oxidase: cpox (137026977).
7. Protoporphyrinogen IX => Protoporphyrin. Protoporphyrinogen IX + 3 Oxygen <=> Protoporphyrin + 3 Hydrogen peroxide (R03222, EC 1.3.3.4). Catalysed by protoporphyrinogen/coproporphyrinogen III oxidase: ppox (137027809).
8. Protoporphyrin => Heme. Protoporphyrin + Fe2+ <=> Heme + 2 H+ (R00310, EC 4.98.1.1). Catalysed by protoporphyrin/coproporphyrin ferrochelatase: fech (137012706).

Reaction sequence 2 (genes listed for only part of it)
1. L-Glutamyl-tRNA(Glu) => (S)-4-Amino-5-oxopentanoate. Reaction R04109. No gene is listed for this step.
2. (S)-4-Amino-5-oxopentanoate => 5-Aminolevulinate. Reaction R02272. No gene is listed for this step.
3. 5-Aminolevulinate => Porphobilinogen. Reaction R00036 (alad), as in step 2 of reaction sequence 1.
4. Porphobilinogen => Hydroxymethylbilane. Reaction R00084 (hmbsb, hmbsa), as in step 3 of reaction sequence 1.
5. Hydroxymethylbilane => Uroporphyrinogen III. Reaction R03165 (uros), as in step 4 of reaction sequence 1.
6. Uroporphyrinogen III => Coproporphyrinogen III. Reaction R03197 (urod), as in step 5 of reaction sequence 1.
7. Coproporphyrinogen III => Coproporphyrin III. Coproporphyrinogen III + 3 Oxygen <=> Coproporphyrin III + 3 Hydrogen peroxide (R04178, EC 1.3.3.15). Catalysed by protoporphyrinogen/coproporphyrinogen III oxidase: ppox.
8. Coproporphyrin III => Fe-coproporphyrin III. Fe-coproporphyrin III + 2 H+ <=> Coproporphyrin III + Fe2+ (R11329, EC 4.99.1.9). Catalysed by protoporphyrin/coproporphyrin ferrochelatase: fech.
9. Fe-coproporphyrin III => Heme. Reaction R11522. No gene is listed for this step.

Further reactions
- L-Glutamate => L-Glutamyl-tRNA(Glu). tRNA(Glu) + L-Glutamate + ATP <=> L-Glutamyl-tRNA(Glu) + Diphosphate + AMP (R05578, EC 6.1.1.17). Catalysed by glutamyl-tRNA synthetase: ears2 (137032088); bifunctional glutamyl/prolyl-tRNA synthetase: eprs1 (137006638).
- Cob(II)yrinate a,c diamide => Adenosyl cobyrinate a,c diamide. 2 ATP + 2 Cob(II)yrinate a,c diamide + [Reduced NADPH---hemoprotein reductase] <=> 2 Triphosphate + 2 Adenosyl cobyrinate a,c diamide + [Oxidized NADPH---hemoprotein reductase] (R12184, EC 2.5.1.17). Catalysed by cob(I)alamin adenosyltransferase: mmab (137034520).
- Cob(I)yrinate a,c diamide => Adenosyl cobyrinate a,c diamide. Cob(I)yrinate a,c diamide + ATP <=> Adenosyl cobyrinate a,c diamide + Triphosphate (R05220, EC 2.5.1.17). Catalysed by cob(I)alamin adenosyltransferase: mmab.
- Uroporphyrinogen I => Coproporphyrinogen I. Uroporphyrinogen I <=> Coproporphyrinogen I + 4 CO2 (R04972, EC 4.1.1.37). Catalysed by uroporphyrinogen decarboxylase: urod.
- Heme <=> Biliverdin + Fe2+. Heme + 3 [Reduced NADPH---hemoprotein reductase] + 3 Oxygen <=> Biliverdin + CO + Fe2+ + 3 [Oxidized NADPH---hemoprotein reductase] + 3 H2O (R00311, EC 1.14.14.18). Catalysed by heme oxygenase 1: 137011121, hmox1a (137017353).
- Fe2+ => Fe3+. Oxygen + 4 Fe2+ + 4 H+ <=> 4 Fe3+ + 2 H2O (R00078, EC 1.16.3.1). Catalysed by ferritin heavy chain: zgc:56095 (137013906), fth1b (137015000), 137017587, 137017588, 137017589, fth1a (137030670); ceruloplasmin: cp (137027584); hephaestin: 137004283, 137004541, hephl1b (137028361); frataxin: fxn (137026252).
- Biliverdin => Bilirubin. Bilirubin + NAD+ <=> Biliverdin + NADH + H+ (R02391, EC 1.3.1.24). Catalysed by biliverdin reductase: blvra (137003098); biliverdin reductase / flavin reductase: blvrb (137022554).
- Bilirubin => Bilirubin beta-diglucuronide. 2 UDP-glucuronate + Bilirubin <=> 2 UDP + Bilirubin beta-diglucuronide (R02389, EC 2.4.1.17). Catalysed by glucuronosyltransferase: 137014788, 137015247, 137015248, 137015315, ugt5a1 (137015317), 137021485, 137021488, 137021489, ugt5f1 (137023485), ugt5e1 (137026913), ugt5g2 (137028369), ugt5d1 (137029675), 137033108, 137033617, 137033827, 137033828, 137034124, 137035083, 137035575, 137035590, 137036249.
- Bilirubin beta-diglucuronide => D-Urobilinogen. Bilirubin beta-diglucuronide + 2 H2O + 3 Reduced acceptor <=> D-Urobilinogen + 2 D-Glucuronate + 3 Acceptor (R04979, EC 3.2.1.31). Catalysed by beta-glucuronidase: gusb (137033852).
- Biliverdin => Bilirubin. Bilirubin + NADP+ <=> Biliverdin + NADPH + H+ (R02393, EC 1.3.1.24). Catalysed by biliverdin reductase: blvra; biliverdin reductase / flavin reductase: blvrb.
- Heme => Cytochrome c. Cytochrome c <=> Apocytochrome c + Heme (R02480, EC 4.4.1.17). Catalysed by cytochrome c heme-lyase: hccsa.1 (137002827), hccsb (137013959).
- Heme => Heme O. Heme + H2O + trans,trans-Farnesyl diphosphate <=> Heme O + Diphosphate (R07411, EC 2.5.1.141). Catalysed by heme o synthase: cox10 (137007691).
- Heme O => Heme A. Heme O + H2O + 2 Acceptor <=> Heme A + 2 Reduced acceptor (R07412, EC 1.17.99.9). Catalysed by heme a synthase: cox15 (137020819).
- Cob(I)alamin => Cobamide coenzyme. ATP + Cob(I)alamin <=> Triphosphate + Cobamide coenzyme (R01492, EC 2.5.1.17). Catalysed by cob(I)alamin adenosyltransferase: mmab.
- Cobinamide => Adenosyl cobinamide. ATP + Cobinamide <=> Triphosphate + Adenosyl cobinamide (R07268, EC 2.5.1.17). Catalysed by cob(I)alamin adenosyltransferase: mmab.

This pathway is Porphyrin metabolism - Chanodichthys erythropterus (predatory carp).
KEGG pathway cery00860
Class: Metabolism > Metabolism of cofactors and vitamins

Modules complete in this genome
- Heme biosynthesis, animals and fungi, glycine => heme (M00868)
